A KEGG organism pathway
Organism: Pseudomonas antarctica (Prokaryotes > Bacteria > other Gammaproteobacteria > Pseudomonas)
Derived from the reference map by orthology, which does not show that the pathway is active here.

Genes:
  A7J50_0691: D-alanine--D-alanine ligase [K01921; EC 6.3.2.4]
  A7J50_0949: D-alanine--D-alanine ligase [K01921; EC 6.3.2.4]
  A7J50_5701: alanine racemase [K01775; EC 5.1.1.1]
  A7J50_0943: UDP-N-acetylmuramoyl-tripeptide--D-alanyl-D-alanine ligase [K01929; EC 6.3.2.10]
  A7J50_0944: phospho-N-acetylmuramoyl-pentapeptide-transferase [K01000; EC 2.7.8.13]
  A7J50_0947: UDP-diphospho-muramoylpentapeptide beta-N-acetylglucosaminyltransferase [K02563; EC 2.4.1.227]

The pathway described above: Vancomycin resistance - Pseudomonas antarctica
KEGG pathway panr01502
Class: Human Diseases > Drug resistance: antimicrobial
